Mismatch repair - Parus major (Great Tit)
KEGG pathway pmaj03430
Organism: Parus major (Great Tit) (Eukaryotes > Animals > Birds > Passeriformes)
Genes are placed on KEGG's reference pathway by orthology. The organism may not use every step.
Class: Genetic Information Processing > Replication and repair

## Genes
  SSBP1 (117244449): single-stranded DNA-binding protein, mitochondrial [K03111]
  PMS2 (107211041): mismatch repair endonuclease PMS2 [K10858]
  MLH1 (107200192): DNA mismatch repair protein Mlh1 isoform X1 [K08734]
  MSH6 (107201864): DNA mismatch repair protein Msh6 [K08737]
  MSH2 (107202300): DNA mismatch repair protein Msh2 [K08735]
  MSH3 (107215881): DNA mismatch repair protein Msh3 [K08736]
  107205950: DNA mismatch repair protein Mlh3 isoform X1 [K08739]
  117243690: DNA mismatch repair protein Mlh3-like [K08739]
  RFC1 (107202847): replication factor C subunit 1 isoform X1 [K10754]
  RFC4 (107208723): replication factor C subunit 4 [K10755]
  RFC2 (107212852): replication factor C subunit 2 [K10755]
  RFC5 (107211580): replication factor C subunit 5 isoform X1 [K10756]
  RFC3 (107211729): replication factor C subunit 3 isoform X1 [K10756]
  PCNA (107213969): proliferating cell nuclear antigen [K04802]
  EXO1 (107202381): exonuclease 1 isoform X1 [K10746; EC 3.1.-.-]
  RPA1 (107212970): replication protein A 70 kDa DNA-binding subunit [K07466]
  RPA2 (107214284): replication protein A 32 kDa subunit [K10739]
  RPA3 (107200664): replication protein A 14 kDa subunit [K10740]
  POLD2 (107213873): DNA polymerase delta subunit 2 isoform X1 [K02328]
  POLD3 (107214415): DNA polymerase delta subunit 3 isoform X1 [K03504]
  POLD4 (107206312): DNA polymerase delta subunit 4 [K03505]
